IMP biosynthesis via de novo pathway in Achlya hypogyna

Class: Purine metabolism. Proteins placed by automatic annotation (unreviewed entries).

Sub-pathway: 5-amino-1-(5-phospho-D-ribosyl)imidazole from N(2)-formyl-N(1)-(5-phospho-D-ribosyl)glycinamide
Step 1 of 2: phosphoribosylformylglycinamidine synthase (EC 6.3.5.3). Genes: ACHHYP_04306 (A0A1V9Z1K2)
  N(2)-formyl-N(1)-(5-phospho-beta-D-ribosyl)glycinamide + L-glutamine + ATP + H2O = 2-formamido-N(1)-(5-O-phospho-beta-D-ribosyl)acetamidine + L-glutamate + ADP + phosphate + H(+) [RHEA:17129]
Step 2 of 2: phosphoribosylformylglycinamidine cyclo-ligase (EC 6.3.3.1). Genes: ACHHYP_08269 (A0A1V9ZKZ7)
  2-formamido-N(1)-(5-O-phospho-beta-D-ribosyl)acetamidine + ATP = 5-amino-1-(5-phospho-beta-D-ribosyl)imidazole + ADP + phosphate + H(+) [RHEA:23032]

Sub-pathway: 5-amino-1-(5-phospho-D-ribosyl)imidazole-4-carboxylate from 5-amino-1-(5-phospho-D-ribosyl)imidazole (carboxylase route)
Step 1 of 1: phosphoribosylaminoimidazole carboxylase (EC 4.1.1.21). Genes: ACHHYP_09565 (A0A1V9YMX4)
  5-amino-1-(5-phospho-D-ribosyl)imidazole-4-carboxylate + H(+) = 5-amino-1-(5-phospho-beta-D-ribosyl)imidazole + CO2 [RHEA:10792]

Sub-pathway: 5-amino-1-(5-phospho-D-ribosyl)imidazole-4-carboxamide from 5-amino-1-(5-phospho-D-ribosyl)imidazole-4-carboxylate
Step 1 of 2: phosphoribosylaminoimidazolesuccinocarboxamide synthase (EC 6.3.2.6). Genes: ACHHYP_13358 (A0A1V9YFC4)
  5-amino-1-(5-phospho-D-ribosyl)imidazole-4-carboxylate + L-aspartate + ATP = (2S)-2-[5-amino-1-(5-phospho-beta-D-ribosyl)imidazole-4-carboxamido]succinate + ADP + phosphate + 2 H(+) [RHEA:22628]
Step 2 of 2: adenylosuccinate lyase (EC 4.3.2.2). Genes: ACHHYP_05438 (A0A1V9YXT5)
  (2S)-2-[5-amino-1-(5-phospho-beta-D-ribosyl)imidazole-4-carboxamido]succinate = 5-amino-1-(5-phospho-beta-D-ribosyl)imidazole-4-carboxamide + fumarate [RHEA:23920]
  N(6)-(1,2-dicarboxyethyl)-AMP = fumarate + AMP [RHEA:16853]

Sub-pathway: N(1)-(5-phospho-D-ribosyl)glycinamide from 5-phospho-alpha-D-ribose 1-diphosphate
Step 1 of 2: amidophosphoribosyltransferase (EC 2.4.2.14). Genes: ACHHYP_16912 (A0A1V9ZDT0)
  5-phospho-beta-D-ribosylamine + L-glutamate + diphosphate = 5-phospho-alpha-D-ribose 1-diphosphate + L-glutamine + H2O [RHEA:14905]

Not placed at a step:
Other members. Genes: ACHHYP_12597 (A0A1V9YGQ2), ACHHYP_04096 (A0A1V9Z258), ACHHYP_10131 (A0A1V9ZIP1)
